Urea degradation in Streptomyces bauhiniae

Class: Nitrogen metabolism. Proteins placed by automatic annotation (unreviewed entries).

Sub-pathway: CO(2) and NH(3) from urea (urease route)
Step 1 of 1: urease (EC 3.5.1.5). Genes: ureB (E5083_27705, A0A4Z1CV12), ureA (E5083_27700, A0A4Z1CVC2), ureC (E5083_27710, A0A4Z1CVI1)
  urea + 2 H2O + H(+) = hydrogencarbonate + 2 NH4(+) [RHEA:20557]
